Isopentenyl diphosphate biosynthesis via mevalonate pathway in Prunella fulvescens

Class: Isoprenoid biosynthesis. Proteins placed by automatic annotation (unreviewed entries).

Sub-pathway: isopentenyl diphosphate from (R)-mevalonate
Step 1 of 3: mevalonate kinase (EC 2.7.1.36). Genes: Mvk (PRUFUL_R11934, A0A7L2ZC43)
  (R)-mevalonate + ATP = (R)-5-phosphomevalonate + ADP + H(+) [RHEA:17065]

Not placed at a step:
Other members. Genes: Pmvk_0 (PRUFUL_R10941, A0A7L2ZVB9), Pmvk_1 (PRUFUL_R14281, A0A7L3A9Q5)
